Organism: Myotis lucifugus. Proteins placed by automatic annotation (unreviewed entries).

Member: protein-synthesizing GTPase (EC 3.6.5.3). Genes: GFM1 (G1NTB9)
  GTP + H2O = GDP + phosphate + H(+) [RHEA:19669]

Pathway: polypeptide chain elongation (protein biosynthesis) in Myotis lucifugus.
